Organism: Lacibacter sediminis S13-6-22, genome GCF_014168535.1 (Bacteroidota); 10 of 12 orthologous groups of one pathway present.

- ArgA, N-acetylglutamate synthase (COG1246; EC 2.3.1.1): H4075_RS02680 (WP_182803903.1, 143 aa), H4075_RS17915 (WP_182802192.1, 145 aa)
- ArgB, N-acetylglutamate kinase (COG0548; EC 2.7.2.8): H4075_RS21465 (WP_182802922.1, 263 aa)
- ArgC, N-acetyl-gamma-glutamylphosphate reductase (COG0002; EC 1.2.1.38): H4075_RS21485 (WP_182802927.1, 325 aa)
- ArgD, Acetylornithine aminotransferase (COG4992; EC 2.6.1.11;EC 2.6.1.17): H4075_RS09770 (WP_182806329.1, 412 aa), H4075_RS18850 (WP_255460235.1, 417 aa), H4075_RS21475 (WP_182802923.1, 380 aa)
- ArgE, Acetylornithine deacetylase (COG0624; EC 3.5.1.16): H4075_RS03045 (WP_182804037.1, 454 aa), H4075_RS15940 (WP_182801823.1, 504 aa), H4075_RS21200 (WP_182802834.1, 439 aa), H4075_RS21460 (WP_182802921.1, 357 aa)
- CarA, Carbamoylphosphate synthase small subunit (COG0505; EC 6.3.5.5): H4075_RS04630 (WP_182804601.1, 373 aa)
- CarB, Carbamoylphosphate synthase large subunit (COG0458; EC 6.3.5.5): H4075_RS17505 (WP_182802115.1, 548 aa), H4075_RS17545 (WP_182802123.1, 397 aa)
- ArgF, Ornithine carbamoyltransferase (COG0078; EC 2.1.3.3): H4075_RS21470 (WP_220494823.1, 320 aa)
- ArgG, Argininosuccinate synthase (COG0137; EC 6.3.4.5): H4075_RS21490 (WP_182802929.1, 400 aa)
- ArgH, Argininosuccinate lyase (COG0165; EC 4.3.2.1): H4075_RS21455 (WP_182802919.1, 431 aa)
Not found in this genome: ArgJ (COG1364), ArgD (COG0160)

Pathway or system: Arginine biosynthesis.
